Valine, leucine, and isoleucine metabolism in Alicyclobacillus acidoterrestris ATCC 49025
Subsystem of EMBL GEMs Alicyclobacillus acidoterrestris ATCC 49025, a genome-scale metabolic model of Alicyclobacillus acidoterrestris ATCC 49025. It holds 19 reactions and 21 genes.
The model file names no subsystems; reactions are grouped by the subsystem or pathway that their identifiers have in BiGG, VMH, KEGG or MetaCyc, so a group may be only a fragment of its pathway.

1. 3-hydroxyisobutyryl-CoA hydrolase (3HBCOAHL), EC 3.1.2.4
   H2O + (S)-3-Hydroxyisobutyryl-CoA -> CoA + H+ + 3-Hydroxy-2-methylpropanoate  (cytosol)

2. Acetolactate synthase (ACLS), EC 2.2.1.6
   H+ + 2 Pyruvate -> (S)-2-Acetolactate + CO2  (cytosol)
   Genes: WP_031219277.1 or (WP_021296993.1 and WP_021296994.1)

3. Ketol-acid reductoisomerase (2,3-dihydroxy-3-methylbutanoate) (KARA1), EC 1.1.1.86
   (R)-2,3-Dihydroxy-3-methylbutanoate + NADP+ <-> (S)-2-Acetolactate + H+ + NADPH  (cytosol)
   Genes: WP_021296992.1

4. Acyl CoA dehydrogenase  isobutyryl CoA (ACOADH2), EC 1.3.99.2
   O2 + 2 Isobutyryl-CoA -> 2 H2O + 2 2-Methylprop-2-enoyl-CoA  (cytosol)
   Genes: WP_021295195.1 or WP_021295883.1 or WP_021297174.1

5. Dihydroxy-acid dehydratase (2,3-dihydroxy-3-methylbutanoate) (DHAD1), EC 4.2.1.9
   (R)-2,3-Dihydroxy-3-methylbutanoate -> 3-Methyl-2-oxobutanoate + H2O  (cytosol)
   Genes: WP_021294924.1 or WP_021296995.1 or WP_021297967.1

6. 2-isopropylmalate synthase (IPPS), EC 2.3.3.13
   3-Methyl-2-oxobutanoate + Acetyl-CoA + H2O -> 3-Carboxy-3-hydroxy-4-methylpentanoate + CoA + H+  (cytosol)
   Genes: WP_021296991.1 or WP_021298421.1 or WP_040440908.1

7. 2-isopropylmalate hydratase (IPPMIb), EC 4.2.1.33
   2-Isopropylmaleate + H2O <-> 3-Carboxy-3-hydroxy-4-methylpentanoate  (cytosol)
   Genes: (WP_021296988.1 and WP_021296989.1) or (WP_021297636.1 and WP_081654188.1)

8. Valine dehydrogenase (VALDHr), EC 1.4.1.23, 1.4.1.9
   H2O + NAD+ + L-Valine <-> 3-Methyl-2-oxobutanoate + H+ + NADH + Ammonium  (cytosol)
   Genes: WP_021295639.1

9. Valine transaminase (VALTA), EC 2.6.1.6
   2-Oxoglutarate + L-Valine <-> 3-Methyl-2-oxobutanoate + L-Glutamate  (cytosol)
   Genes: WP_021296996.1

10. Isoleucine transaminase (ILETA), EC 2.6.1.42
   2-Oxoglutarate + L-Isoleucine <-> (S)-3-Methyl-2-oxopentanoate + L-Glutamate  (cytosol)
   Genes: WP_021296996.1

11. Leucine transaminase (LEUTA), EC 2.6.1.67
   2-Oxoglutarate + L-Leucine <-> 4-Methyl-2-oxopentanoate + L-Glutamate  (cytosol)
   Genes: WP_021296996.1

12. L leucine dehydrogenase (LLEUDr), EC 1.4.1.9
   H2O + L-Leucine + NAD+ <-> 4-Methyl-2-oxopentanoate + H+ + NADH + Ammonium  (cytosol)
   Genes: WP_021295639.1

13. 3-isopropylmalate dehydrogenase (IPMD), EC 1.1.1.85
   3-Carboxy-2-hydroxy-4-methylpentanoate + NAD+ -> 3-Carboxy-4-methyl-2-oxopentanoate + H+ + NADH  (cytosol)
   Genes: WP_021296990.1

14. 2-Oxo-4-methyl-3-carboxypentanoate decarboxylation (OMCDC), EC 1.1.1.85
   3-Carboxy-4-methyl-2-oxopentanoate + H+ -> 4-Methyl-2-oxopentanoate + CO2  (cytosol)
   Genes: none (spontaneous)

15. 3-isopropylmalate dehydratase (IPPMIa), EC 4.2.1.33
   3-Carboxy-2-hydroxy-4-methylpentanoate <-> 2-Isopropylmaleate + H2O  (cytosol)
   Genes: (WP_021296988.1 and WP_021296989.1) or (WP_021297636.1 and WP_081654188.1)

16. L-threonine deaminase (THRD_L), EC 4.3.1.19
   L-Threonine -> 2-Oxobutanoate + Ammonium  (cytosol)
   Genes: WP_081654015.1

17. 2-aceto-2-hydroxybutanoate synthase (ACHBS), EC 2.2.1.6
   2-Oxobutanoate + H+ + Pyruvate -> (S)-2-Aceto-2-hydroxybutanoate + CO2  (cytosol)
   Genes: WP_021296993.1 and WP_021296994.1

18. Ketol-acid reductoisomerase (2-Acetolactate) (KARA2), EC 1.1.1.86
   (S)-2-Aceto-2-hydroxybutanoate + H+ + NADPH <-> (R)-2,3-Dihydroxy-3-methylpentanoate + NADP+  (cytosol)
   Genes: WP_021296992.1

19. Dihydroxy-acid dehydratase (2,3-dihydroxy-3-methylpentanoate) (DHAD2), EC 4.2.1.9
   (R)-2,3-Dihydroxy-3-methylpentanoate -> (S)-3-Methyl-2-oxopentanoate + H2O  (cytosol)
   Genes: WP_021294924.1 or WP_021296995.1 or WP_021297967.1